Organism: Sinomicrobium pectinilyticum. Proteins placed by automatic annotation (unreviewed entries).

Sub-pathway: UMP from uridine
Step 1 of 1: uridine/cytidine kinase (EC 2.7.1.48). Genes: ED312_22455 (A0A3N0D0S4)
  cytidine + ATP = CMP + ADP + H(+) [RHEA:24674]
  uridine + ATP = UMP + ADP + H(+) [RHEA:16825]

Pathway: UMP biosynthesis via salvage pathway (pyrimidine metabolism) in Sinomicrobium pectinilyticum.
